Glycerol degradation via glycerol kinase pathway in Smittium mucronatum

Class: Polyol metabolism. Proteins placed by automatic annotation (unreviewed entries).

Other members. Genes: AYI68_g2836 (A0A1R0H1L2)
